One subsystem of Path2Models BMID000000141392, a genome-scale metabolic model of Trichoplax adhaerens: 26 reactions and 26 genes.
The model assigns no subsystems; reactions are grouped by the KEGG pathway of their KEGG reaction, so a group may be only a fragment of its pathway. Arrows are two-way because the pipeline did not curate directions.

reaction | equation | compartment | EC | gene rule | PMID
oxalosuccinate carboxy-lyase (2-oxoglutarate-forming) | H(+) + oxalatosuccinate(3-) ⇌ CO(2) + 2-oxoglutarate | intracellular | 1.1.1.41, 1.1.1.42, 4.1.1.- | TRIADDRAFT_23270 or TRIADDRAFT_35221 or TRIADDRAFT_54615 or TRIADDRAFT_63943 | -
R00621 | 2 H(+) + 2-oxoglutarate + Thiamine diphosphate ⇌ CO(2) + 3-Carboxy-1-hydroxypropyl-ThPP | intracellular | 1.2.4.2 | TRIADDRAFT_23841 | -
R03316 | [Dihydrolipoyllysine-residue succinyltransferase] S-succinyldihydrolipoyllysine + Thiamine diphosphate ⇌ 3-Carboxy-1-hydroxypropyl-ThPP + Enzyme N6-(lipoyl)lysine | intracellular | 1.2.4.2 | TRIADDRAFT_23841 | -
R03270 | H(+) + [Dihydrolipoyllysine-residue acetyltransferase] S-acetyldihydrolipoyllysine + Thiamine diphosphate ⇌ 2-Hydroxyethyl-ThPP + Enzyme N6-(lipoyl)lysine | intracellular | 1.2.4.1 | TRIADDRAFT_37016 or TRIADDRAFT_63947 | -
pyruvate:thiamin diphosphate acetaldehydetransferase (decarboxylating) | H(+) + H(+) + pyruvate + Thiamine diphosphate ⇌ CO(2) + 2-Hydroxyethyl-ThPP | intracellular | 1.2.4.1, 2.2.1.6, 4.1.1.1 | TRIADDRAFT_37016 or TRIADDRAFT_63947 | -
GTP:oxaloacetate carboxy-lyase (adding GTP;phosphoenolpyruvate-forming) | H(+) + oxaloacetate + GTP ⇌ CO(2) + GDP(2-) + phosphoenolpyruvate | intracellular | 4.1.1.32 | TRIADDRAFT_49773 | -
ITP:oxaloacetate carboxy-lyase (adding ITP; phosphoenolpyruvate-forming) | H(+) + CO(2) + phosphoenolpyruvate + IDP ⇌ ITP(3-) + oxaloacetate | intracellular | 4.1.1.32, 4.1.1.49 | TRIADDRAFT_49773 | -
Succinate:CoA ligase (IDP-forming) | H(+) + phosphate + IDP + succinyl-CoA(5-) ⇌ CoA + succinate(2-) + ITP(3-) | intracellular | 6.2.1.4 | TRIADDRAFT_25488 or TRIADDRAFT_55336 or TRIADDRAFT_61514 | -
Succinate:CoA ligase (ADP-forming) | ADP + phosphate + succinyl-CoA(5-) ⇌ CoA + succinate(2-) + ATP | intracellular | 6.2.1.4, 6.2.1.5 | TRIADDRAFT_25488 or TRIADDRAFT_55336 or TRIADDRAFT_61514 | -
Succinate:CoA ligase (GDP-forming) | H(+) + CoA + succinate(2-) + GTP ⇌ GDP(2-) + phosphate + succinyl-CoA(5-) | intracellular | 6.2.1.4 | TRIADDRAFT_25488 or TRIADDRAFT_55336 or TRIADDRAFT_61514 | -
succinyl-CoA:enzyme N6-(dihydrolipoyl)lysine S-succinyltransferase | dihydrolipoylprotein + succinyl-CoA(5-) ⇌ CoA + [Dihydrolipoyllysine-residue succinyltransferase] S-succinyldihydrolipoyllysine | intracellular | 2.3.1.61 | TRIADDRAFT_61268 or TRIADDRAFT_23841 or TRIADDRAFT_63944 | -
2-oxoglutarate:ferredoxin oxidoreductase (decarboxylating) | 2 H(+) + CO(2) + 2 reduced ferredoxin + succinyl-CoA(5-) ⇌ CoA + 2 oxidized ferredoxin + 2-oxoglutarate | intracellular | 1.2.7.3 | TRIADDRAFT_23841 or TRIADDRAFT_61268 or TRIADDRAFT_63944 | -
Isocitrate:NAD+ oxidoreductase (decarboxylating) | NAD(+) + isocitrate(3-) ⇌ NADH(2-) + CO(2) + 2-oxoglutarate | intracellular | 1.1.1.286, 1.1.1.41 | TRIADDRAFT_54615 or TRIADDRAFT_63943 or TRIADDRAFT_23270 or TRIADDRAFT_35221 | -
pyruvate:ferredoxin 2-oxidoreductase (CoA-acetylating) | H(+) + CO(2) + reduced ferredoxin + acetyl-CoA(4-) ⇌ CoA + oxidized ferredoxin + pyruvate | intracellular | 1.2.7.-, 1.2.7.1 | TRIADDRAFT_37016 or TRIADDRAFT_50632 or TRIADDRAFT_63944 or TRIADDRAFT_63947 | -
Pyruvate:carbon-dioxide ligase (ADP-forming) | pyruvate + ATP + bicarbonate ⇌ H(+) + oxaloacetate + ADP + phosphate | intracellular | 6.4.1.1 | TRIADDRAFT_30016 | -
acetyl-CoA:oxaloacetate C-acetyltransferase [(pro-S)-carboxymethyl-forming, ADP-phosphorylating] | CoA + citrate + ATP ⇌ acetyl-CoA(4-) + oxaloacetate + ADP + phosphate | intracellular | 2.3.3.8, 4.1.3.6 | TRIADDRAFT_22398 or TRIADDRAFT_54073 | -
acetyl-CoA:enzyme N6-(dihydrolipoyl)lysine S-acetyltransferase | dihydrolipoylprotein + acetyl-CoA(4-) ⇌ CoA + [Dihydrolipoyllysine-residue acetyltransferase] S-acetyldihydrolipoyllysine | intracellular | 2.3.1.12 | TRIADDRAFT_50632 | -
acetyl-CoA:oxaloacetate C-acetyltransferase (thioester-hydrolysing) | H2O + acetyl-CoA(4-) + oxaloacetate ⇌ H(+) + CoA + citrate | intracellular | 2.3.3.1, 2.3.3.3, 4.1.3.7 | TRIADDRAFT_54073 or TRIADDRAFT_22398 | -
citrate hydro-lyase (cis-aconitate-forming) | H2O + cis-aconitate(3-) ⇌ citrate | intracellular | 4.2.1.3, 4.2.1.4 | TRIADDRAFT_35443 or TRIADDRAFT_63287 | -
(S)-malate:NAD+ oxidoreductase | H(+) + NADH(2-) + oxaloacetate ⇌ NAD(+) + (S)-malate | intracellular | 1.1.1.299, 1.1.1.37, 1.1.1.38 | TRIADDRAFT_63987 | -
(S)-malate hydro-lyase (fumarate-forming) | H2O + fumarate(2-) ⇌ (S)-malate | intracellular | 4.2.1.2 | TRIADDRAFT_50429 or TRIADDRAFT_61292 | -
enzyme N6-(dihydrolipoyl)lysine:NAD+ oxidoreductase | H(+) + NADH(2-) + Enzyme N6-(lipoyl)lysine ⇌ dihydrolipoylprotein + NAD(+) | intracellular | 1.8.1.4 | TRIADDRAFT_63944 or TRIADDRAFT_23841 or TRIADDRAFT_61268 | -
ATP:oxaloacetate carboxy-lyase (transphosphorylating;phosphoenolpyruvate-forming) | CO(2) + ADP + phosphoenolpyruvate ⇌ ATP + oxaloacetate | intracellular | 4.1.1.49 | TRIADDRAFT_49773 | -
Succinate:ubiquinone oxidoreductase | succinate(2-) + Ubiquinone ⇌ Ubiquinol + fumarate(2-) | intracellular | 1.3.5.1 | TRIADDRAFT_38520 or TRIADDRAFT_55207 or TRIADDRAFT_63107 or TRIADDRAFT_63313 | -
Isocitrate:NADP+ oxidoreductase | H(+) + oxalatosuccinate(3-) + NADPH ⇌ NADP(+) + isocitrate(3-) | intracellular | 1.1.1.42 | TRIADDRAFT_23270 or TRIADDRAFT_35221 or TRIADDRAFT_54615 or TRIADDRAFT_63943 | -
isocitrate hydro-lyase (cis-aconitate-forming) | H2O + cis-aconitate(3-) ⇌ isocitrate(3-) | intracellular | 4.2.1.3 | TRIADDRAFT_35443 or TRIADDRAFT_63287 | -

Subsystem: Citrate cycle (TCA cycle)